A KEGG organism pathway
Organism: Rhizobium johnstonii (Prokaryotes > Bacteria > Alphaproteobacteria > Rhizobium)
Genes are placed on KEGG's reference pathway by orthology. The organism may not use every step.

## Reaction sequence 1
1) 3-Phospho-D-glycerate => 3-Phosphonooxypyruvate. 3-Phospho-D-glycerate + NAD+ <=> 3-Phosphonooxypyruvate + NADH + H+ (R01513, EC 1.1.1.95). Catalysed by D-3-phosphoglycerate dehydrogenase / 2-oxoglutarate reductase: RL3960, pRL120588.
2) 3-Phosphonooxypyruvate => O-Phospho-L-serine. O-Phospho-L-serine + 2-Oxoglutarate <=> 3-Phosphonooxypyruvate + L-Glutamate (R04173, EC 2.6.1.52). Catalysed by phosphoserine aminotransferase: serC (RL3961).
3) O-Phospho-L-serine => L-Serine. O-Phospho-L-serine + H2O <=> L-Serine + Orthophosphate (R00582, EC 3.1.3.3). Catalysed by phosphoserine phosphatase: serB (RL3250).

## Further reactions
  Glycine => L-Serine. 5,10-Methylenetetrahydrofolate + Glycine + H2O <=> Tetrahydrofolate + L-Serine (R00945, EC 2.1.2.1). Catalysed by glycine hydroxymethyltransferase: glyA (RL1620).
  D-Glycerate => 2-Phospho-D-glycerate. D-Glycerate + ATP <=> 2-Phospho-D-glycerate + ADP (R08572, EC 2.7.1.165). Catalysed by glycerate 2-kinase: RL2008, RL0994.
  2-Phospho-D-glycerate <=> Phosphoenolpyruvate. 2-Phospho-D-glycerate <=> Phosphoenolpyruvate + H2O (R00658, EC 4.2.1.11). Catalysed by enolase 1/2/3: eno (RL2239).
  Oxaloacetate => (S)-Malate. (S)-Malate + NAD+ <=> Oxaloacetate + NADH + H+ (R00342, EC 1.1.1.37). Catalysed by malate dehydrogenase: mdh (RL4439).
  Acetate <=> Acetyl phosphate. ATP + Acetate <=> ADP + Acetyl phosphate (R00315, EC 2.7.2.1). Catalysed by acetate kinase: ackA (RL3901), pduW (RL1886).
  Acetate <=> Acetyl-CoA. ATP + Acetate + CoA <=> AMP + Diphosphate + Acetyl-CoA (R00235, EC 6.2.1.1). Catalysed by acetyl-CoA synthetase: acs (RL4727), acsA2 (pRL80044), acsA3 (pRL100121), acsA4 (RL4301).
  (2R)-3-Sulfolactate => 3-Sulfopyruvate. (2R)-3-Sulfolactate + NAD+ <=> 3-Sulfopyruvate + NADH + H+ (R07136, EC 1.1.1.37). Catalysed by malate dehydrogenase: mdh.
  Glycerone phosphate <=> D-Fructose 1,6-bisphosphate. D-Fructose 1,6-bisphosphate <=> Glycerone phosphate + D-Glyceraldehyde 3-phosphate (R01068, EC 4.1.2.13). Catalysed by fructose-bisphosphate aldolase, class I: RL4012; fructose-bisphosphate aldolase, class II: pRL120196; fructose-bisphosphate aldolase, class I: pRL120027.
  L-Serine => 5,10-Methylenetetrahydromethanopterin. L-Serine + 5,6,7,8-Tetrahydromethanopterin <=> 5,10-Methylenetetrahydromethanopterin + Glycine + H2O (R09099, EC 2.1.2.1). Catalysed by glycine hydroxymethyltransferase: glyA.
  2-Phospho-D-glycerate <=> 3-Phospho-D-glycerate (R01518, EC 5.4.2.11). Catalysed by 2,3-bisphosphoglycerate-dependent phosphoglycerate mutase: RL2665, gpmA (RL0179).
  Formate => CO2. Formate + NAD+ <=> H+ + CO2 + NADH (R00519, EC 1.17.1.9). Catalysed by formate dehydrogenase major subunit: fdsA (RL4391); formate dehydrogenase iron-sulfur subunit: fdsB (RL4392); formate dehydrogenase subunit delta: RL4389; formate dehydrogenase subunit gamma: fdsG (RL4393).
  Formaldehyde => Formate. Formaldehyde + NAD+ + H2O <=> Formate + NADH + H+ (R00604, EC 1.2.1.46). Catalysed by glutathione-independent formaldehyde dehydrogenase: fdhA (pRL100370).
  Formaldehyde <=> S-(Hydroxymethyl)glutathione. Glutathione + Formaldehyde <=> S-(Hydroxymethyl)glutathione (R06982, EC 4.4.1.22). Catalysed by S-(hydroxymethyl)glutathione synthase: gfA (pRL120526).
  S-(Hydroxymethyl)glutathione => S-Formylglutathione. S-(Hydroxymethyl)glutathione + NAD+ <=> S-Formylglutathione + NADH + H+ (R06983, EC 1.1.1.284). Catalysed by S-(hydroxymethyl)glutathione dehydrogenase / alcohol dehydrogenase: adhI (pRL120524).
  S-Formylglutathione => Formate. S-Formylglutathione + H2O <=> Formate + Glutathione (R00527, EC 3.1.2.12). Catalysed by S-formylglutathione hydrolase: esd (pRL120525).
  Methylamine => N-Methyl-L-glutamate. Methylamine + L-Glutamate <=> Ammonia + N-Methyl-L-glutamate (R01586, EC 2.1.1.21). Catalysed by methylamine---glutamate N-methyltransferase subunit A: glxB (pRL110557); methylamine---glutamate N-methyltransferase subunit B: glxC (pRL110556); methylamine---glutamate N-methyltransferase subunit C: glxD (pRL110555).
  N-Methyl-L-glutamate => Formaldehyde. N-Methyl-L-glutamate + Acceptor + H2O <=> L-Glutamate + Formaldehyde + Reduced acceptor (R00609, EC 1.5.99.5). Catalysed by methylglutamate dehydrogenase subunit A: soxB2 (pRL110560); methylglutamate dehydrogenase subunit B: soxD2 (pRL110561); methylglutamate dehydrogenase subunit C: soxA2 (pRL110562); methylglutamate dehydrogenase subunit D: soxG2 (pRL110563).
  Trimethylamine => Trimethylamine N-oxide. Trimethylamine + NADPH + H+ + Oxygen <=> Trimethylamine N-oxide + NADP+ + H2O (R05623, EC 1.14.13.148). Catalysed by trimethylamine monooxygenase: pRL110548.

This pathway is Methane metabolism - Rhizobium johnstonii.
KEGG pathway rle00680
Class: Metabolism > Energy metabolism

Methane is metabolized principally by methanotrophs and methanogens in the global carbon cycle. Methanotrophs consume methane as the only source of carbon, while methanogens produce methane as a metabolic byproduct. Methylotrophs, which are microorganisms that can obtain energy for growth by oxidizing one-carbon compounds, such as methanol and methane, are situated between methanotrophs and methanogens. Methanogens can obtain energy for growth by converting a limited number of substrates to methane under anaerobic conditions. Three types of methanogenic pathways are known: CO2 to methane, methanol to methane, and acetate to methane. Methanogens use 2-mercaptoethanesulfonate (CoM; coenzyme M) as the terminal methyl carrier in methanogenesis and have four enzymes for CoM biosynthesis. Coenzyme B-Coenzyme M heterodisulfide reductase (Hdr), requiring for the final reaction steps of methanogenic pathway, is divided into two types: cytoplasmic HdrABC in most methanogens and membrane-bound HdrED in Methanosarcina species. In methanotrophs and methyltrophs methane is oxidized to form formaldehyde, which is at the diverging point for further oxidation to CO2 for energy source and assimilation for biosynthesis. There are three pathways that convert formaldehyde to C2 or C3 compounds: serine pathway, ribulose monophosphate pathway, and xylulose monophosphate pathway. The first two pathways are found in prokaryotes and the third is found in yeast. As a special case of methylotrophs, various amines can be used as carbon sources in trimethylamine metabolism.

## Modules complete in this genome
  Serine biosynthesis, glycerate-3P => serine (M00020)
